Organism: Lotus japonicus
Source: MapMan bin assignment (PLAZA 5.0)

Genes assigned to this bin (12):
Lj1g0012083, Lj1g0016524, Lj1g0028124, Lj2g0008351, Lj3g0022183, Lj3g0023454, Lj4g0010601, Lj4g0021481, Lj4g0022918, Lj5g0003617, Lj6g0007915, Lj6g0013156

MapMan bin: Solute transport > primary active transport > P-type ATPase superfamily > P3 family > P3A-type proton-translocating ATPase (AHA)
Identifier: 24.1.2.3.1
Parent bin: Solute transport > primary active transport > P-type ATPase superfamily > P3 family
